Tetrahydrofolate biosynthesis in Darwinula stevensoni

Class: Cofactor biosynthesis. Proteins placed by automatic annotation (unreviewed entries).

Sub-pathway: 5,6,7,8-tetrahydrofolate from 7,8-dihydrofolate
Step 1 of 1: dihydrofolate reductase (EC 1.5.1.3). Genes: DSTB1V02_LOCUS6458 (A0A7R8XG79)
  (6S)-5,6,7,8-tetrahydrofolate + NADP(+) = 7,8-dihydrofolate + NADPH + H(+) [RHEA:15009]

Not placed at a step:
Other members. Genes: DSTB1V02_LOCUS12307 (A0A7R9FRU7)
